L-lysine biosynthesis via DAP pathway in Mesorhizobium wenxiniae

Class: Amino-acid biosynthesis. Proteins placed by automatic annotation (unreviewed entries).

Sub-pathway: (S)-tetrahydrodipicolinate from L-aspartate
Step 1 of 4: aspartate kinase (EC 2.7.2.4). Genes: CIT31_05180 (A0A271KL17)
  L-aspartate + ATP = 4-phospho-L-aspartate + ADP [RHEA:23776]
Step 2 of 4: aspartate-semialdehyde dehydrogenase (EC 1.2.1.11). Genes: asd (CIT31_19930, A0A271KFI3)
  L-aspartate 4-semialdehyde + phosphate + NADP(+) = 4-phospho-L-aspartate + NADPH + H(+) [RHEA:24284]
Step 3 of 4: 4-hydroxy-tetrahydrodipicolinate synthase (EC 4.3.3.7). Genes: dapA (CIT31_17525, A0A271KH39)
  L-aspartate 4-semialdehyde + pyruvate = (2S,4S)-4-hydroxy-2,3,4,5-tetrahydrodipicolinate + H2O + H(+) [RHEA:34171]
Step 4 of 4: 4-hydroxy-tetrahydrodipicolinate reductase (EC 1.17.1.8). Genes: dapB (CIT31_05075, A0A271KPU9)
  (S)-2,3,4,5-tetrahydrodipicolinate + NAD(+) + H2O = (2S,4S)-4-hydroxy-2,3,4,5-tetrahydrodipicolinate + NADH + H(+) [RHEA:35323]
  (S)-2,3,4,5-tetrahydrodipicolinate + NADP(+) + H2O = (2S,4S)-4-hydroxy-2,3,4,5-tetrahydrodipicolinate + NADPH + H(+) [RHEA:35331]

Sub-pathway: LL-2,6-diaminopimelate from (S)-tetrahydrodipicolinate (succinylase route)
Step 1 of 3: 2,3,4,5-tetrahydropyridine-2,6-dicarboxylate N-succinyltransferase (EC 2.3.1.117). Genes: dapD (CIT31_03960, A0A271KMC1)
  (S)-2,3,4,5-tetrahydrodipicolinate + succinyl-CoA + H2O = (S)-2-succinylamino-6-oxoheptanedioate + CoA [RHEA:17325]
Step 3 of 3: succinyl-diaminopimelate desuccinylase (EC 3.5.1.18). Genes: dapE (CIT31_03980, A0A271KND7)
  N-succinyl-(2S,6S)-2,6-diaminopimelate + H2O = (2S,6S)-2,6-diaminopimelate + succinate [RHEA:22608]

Sub-pathway: DL-2,6-diaminopimelate from LL-2,6-diaminopimelate
Step 1 of 1: diaminopimelate epimerase (EC 5.1.1.7). Genes: dapF (CIT31_20110, A0A271KFL1)
  (2S,6S)-2,6-diaminopimelate = meso-2,6-diaminopimelate [RHEA:15393]

Sub-pathway: L-lysine from DL-2,6-diaminopimelate
Step 1 of 1: diaminopimelate decarboxylase (EC 4.1.1.20). Genes: lysA (CIT31_05545, A0A271KKB9)
  meso-2,6-diaminopimelate + H(+) = L-lysine + CO2 [RHEA:15101]
